Oxidative phosphorylation in Alteriqipengyuania lutimaris

Class: Energy metabolism. Proteins placed by automatic annotation (unreviewed entries).

Member: cytochrome-c oxidase (EC 7.1.1.9). Genes: ctaD (DL238_09135, A0A395LLD5)
  4 Fe(II)-[cytochrome c] + O2 + 8 H(+)(in) = 4 Fe(III)-[cytochrome c] + 2 H2O + 4 H(+)(out) [RHEA:11436]
